Lanosterol biosynthesis in Verticillium alfalfae VaMs.102

Class: Terpene metabolism. Proteins placed by automatic annotation (unreviewed entries).

Sub-pathway: lanosterol from farnesyl diphosphate
Step 1 of 3: squalene synthase (EC 2.5.1.21). Genes: VDBG_07304 (C9SQR9)
  2 (2E,6E)-farnesyl diphosphate + NADH + H(+) = squalene + 2 diphosphate + NAD(+) [RHEA:32299]
  2 (2E,6E)-farnesyl diphosphate + NADPH + H(+) = squalene + 2 diphosphate + NADP(+) [RHEA:32295]
Step 2 of 3: squalene monooxygenase (EC 1.14.14.17). Genes: VDBG_01618 (C9SAT5)
  squalene + reduced [NADPH--hemoprotein reductase] + O2 = (S)-2,3-epoxysqualene + oxidized [NADPH--hemoprotein reductase] + H2O + H(+) [RHEA:25282]
